Pathway: Taurine and hypotaurine metabolism - Streptomyces violaceoruber
KEGG pathway svu00430
Organism: Streptomyces violaceoruber (Prokaryotes > Bacteria > Actinomycetota > Streptomyces)
Genes are placed on KEGG's reference pathway by orthology. The organism may not use every step.
Class: Metabolism > Metabolism of other amino acids

Phosphate acetyltransferase-acetate kinase pathway, acetyl-CoA => acetate (module M00579, complete in this genome)
1) Acetyl-CoA <=> Acetyl phosphate. Acetyl-CoA + Orthophosphate <=> CoA + Acetyl phosphate (R00230, EC 2.3.1.8). Catalysed by phosphate acetyltransferase: B1H20_25505.
2) Acetyl phosphate <=> Acetate. ATP + Acetate <=> ADP + Acetyl phosphate (R00315, EC 2.7.2.1). Catalysed by acetate kinase: B1H20_25500.

Further reactions
  L-Cysteate => Taurine. L-Cysteate <=> Taurine + CO2 (R01682, EC 4.1.1.15). Catalysed by glutamate decarboxylase: B1H20_19655.
  2-Oxoglutarate + Taurine => L-Glutamate + Sulfoacetaldehyde. Taurine + 2-Oxoglutarate <=> Sulfoacetaldehyde + L-Glutamate (R01684, EC 2.6.1.55). Catalysed by taurine---2-oxoglutarate transaminase: B1H20_15405.
  L-Glutamate => 2-Oxoglutarate. L-Glutamate + NAD+ + H2O <=> 2-Oxoglutarate + Ammonia + NADH + H+ (R00243, EC 1.4.1.2). Catalysed by glutamate dehydrogenase: B1H20_12105.
  Taurine => 5-L-Glutamyl-taurine. (5-L-Glutamyl)-peptide + Taurine <=> Peptide + 5-L-Glutamyl-taurine (R01687, EC 2.3.2.2). Catalysed by gamma-glutamyltranspeptidase / glutathione hydrolase: B1H20_29785.
  Taurine => Aminoacetaldehyde + Sulfite. Taurine + 2-Oxoglutarate + Oxygen <=> Sulfite + Aminoacetaldehyde + Succinate + CO2 (R05320, EC 1.14.11.17). Catalysed by taurine dioxygenase: B1H20_20945.
  L-Alanine <=> Pyruvate. L-Alanine + NAD+ + H2O <=> Pyruvate + Ammonia + NADH + H+ (R00396, EC 1.4.1.1). Catalysed by alanine dehydrogenase: B1H20_05870.
  3-Sulfino-L-alanine => Hypotaurine. 3-Sulfino-L-alanine <=> Hypotaurine + CO2 (R02466, EC 4.1.1.15). Catalysed by glutamate decarboxylase: B1H20_19655.

Modules complete in this genome
  Phosphate acetyltransferase-acetate kinase pathway, acetyl-CoA => acetate (M00579)
